# RNA degradation - Stakelama saccharophila
KEGG pathway ssaa03018
Organism: Stakelama saccharophila (Prokaryotes > Bacteria > Alphaproteobacteria > Stakelama)
Derived from the reference map by orthology, which does not show that the pathway is active here.
Only part of this genome's gene assignments is listed here.
Class: Genetic Information Processing > Folding, sorting and degradation

[Genes]
  pnp (RPR59_01285): polyribonucleotide nucleotidyltransferase [K00962; EC 2.7.7.8]
  eno (RPR59_07315): enolase 1/2/3 [K01689; EC 4.2.1.11]
  rho (RPR59_01725): transcription termination factor Rho [K03628]
  recQ (RPR59_00805): ATP-dependent DNA helicase RecQ [K03654; EC 5.6.2.4]
  dnaK (RPR59_05180): molecular chaperone DnaK [K04043]
  groL (RPR59_03950): chaperonin GroEL [K04077; EC 5.6.1.7]
  RPR59_04750: DEAD/DEAH box helicase [K05592; EC 5.6.2.7]
